Organism: Rattus norvegicus (translated from human by orthology)
Evidence: text mining, prediction, high-throughput screens or automatic expansion of pathway diagrams; not curated as such by hand

Text-mined or predicted regulation:
Zbtb16 induces transcription of [this gene product] [ExTRI; PMID 17082479]
Transcription factors without a cited paper, each regulates transcription of [this gene product]: Ets1, Fos, Spi1 [PAZAR, DoRothEA confidence D]; Foxj2 [ReMap, DoRothEA confidence D]

Target: Ik
Identifier: A0A0G2K5G9